A KEGG organism pathway
Organism: Pelodictyon phaeoclathratiforme (Prokaryotes > Bacteria > Chlorobiota > Pelodictyon)
Genes are placed on KEGG's reference pathway by orthology. The organism may not use every step.

[Reactions]
* Phenylacetic acid => Phenylacetyl-CoA. ATP + Phenylacetic acid + CoA <=> AMP + Diphosphate + Phenylacetyl-CoA (R02539, EC 6.2.1.30). Catalysed by phenylacetate-CoA ligase: Ppha_0073.
* Phenylpyruvate <=> L-Phenylalanine. L-Phenylalanine + 2-Oxoglutarate <=> Phenylpyruvate + L-Glutamate (R00694, EC 2.6.1.1, 2.6.1.9). Catalysed by aspartate aminotransferase: Ppha_1193; histidinol-phosphate aminotransferase: Ppha_1156.
* L-Phenylalanine => 2-Phenylacetamide. L-Phenylalanine + Oxygen <=> 2-Phenylacetamide + CO2 (R00698, EC 1.11.1.21). Catalysed by catalase-peroxidase: Ppha_0100.

This pathway is Phenylalanine metabolism - Pelodictyon phaeoclathratiforme.
KEGG pathway pph00360
Class: Metabolism > Amino acid metabolism
